Terpenoid backbone biosynthesis - Symbiopectobacterium purcellii
KEGG pathway sym00900
Organism: Symbiopectobacterium purcellii (Prokaryotes > Bacteria > Enterobacteria > Symbiopectobacterium)
Derived from the reference map by orthology, which does not show that the pathway is active here.
Class: Metabolism > Metabolism of terpenoids and polyketides

C5 isoprenoid biosynthesis, non-mevalonate pathway (module M00096, partly present)
Step 1: D-Glyceraldehyde 3-phosphate + Pyruvate <=> 1-Deoxy-D-xylulose 5-phosphate. Pyruvate + D-Glyceraldehyde 3-phosphate <=> 1-Deoxy-D-xylulose 5-phosphate + CO2 (R05636, EC 2.2.1.7). Catalysed by 1-deoxy-D-xylulose-5-phosphate synthase: dxs (K6K13_18430).
Step 2: 1-Deoxy-D-xylulose 5-phosphate => 2-C-Methyl-D-erythritol 4-phosphate. 2-C-Methyl-D-erythritol 4-phosphate + NADP+ <=> 1-Deoxy-D-xylulose 5-phosphate + NADPH + H+ (R05688, EC 1.1.1.267). Catalysed by 1-deoxy-D-xylulose-5-phosphate reductoisomerase: ispC (K6K13_19070).
Step 3: 2-C-Methyl-D-erythritol 4-phosphate => 4-(Cytidine 5'-diphospho)-2-C-methyl-D-erythritol. 2-C-Methyl-D-erythritol 4-phosphate + CTP <=> 4-(Cytidine 5'-diphospho)-2-C-methyl-D-erythritol + Diphosphate (R05633, EC 2.7.7.60). Catalysed by 2-C-methyl-D-erythritol 4-phosphate cytidylyltransferase: ispD (K6K13_16850).
Step 4: 4-(Cytidine 5'-diphospho)-2-C-methyl-D-erythritol => 2-Phospho-4-(cytidine 5'-diphospho)-2-C-methyl-D-erythritol. 4-(Cytidine 5'-diphospho)-2-C-methyl-D-erythritol + ATP <=> 2-Phospho-4-(cytidine 5'-diphospho)-2-C-methyl-D-erythritol + ADP (R05634, EC 2.7.1.148). Catalysed by 4-diphosphocytidyl-2-C-methyl-D-erythritol kinase: ispE (K6K13_09820).
Step 5: 2-Phospho-4-(cytidine 5'-diphospho)-2-C-methyl-D-erythritol => 2-C-Methyl-D-erythritol 2,4-cyclodiphosphate. 2-Phospho-4-(cytidine 5'-diphospho)-2-C-methyl-D-erythritol <=> 2-C-Methyl-D-erythritol 2,4-cyclodiphosphate + CMP (R05637, EC 4.6.1.12). Catalysed by 2-C-methyl-D-erythritol 2,4-cyclodiphosphate synthase: ispF (K6K13_16845).
Step 6: 2-C-Methyl-D-erythritol 2,4-cyclodiphosphate => 1-Hydroxy-2-methyl-2-butenyl 4-diphosphate. 2-C-Methyl-D-erythritol 2,4-cyclodiphosphate + 2 Reduced ferredoxin <=> 1-Hydroxy-2-methyl-2-butenyl 4-diphosphate + H2O + 2 Oxidized ferredoxin (R08689, EC 1.17.7.1). Catalysed by (E)-4-hydroxy-3-methylbut-2-enyl-diphosphate synthase: ispG (K6K13_15230). Alternatively: 1-Hydroxy-2-methyl-2-butenyl 4-diphosphate + H2O + Oxidized flavodoxin <=> 2-C-Methyl-D-erythritol 2,4-cyclodiphosphate + Reduced flavodoxin (R10859, EC 1.17.7.3). Catalysed by (E)-4-hydroxy-3-methylbut-2-enyl-diphosphate synthase: ispG.
Step 7: 1-Hydroxy-2-methyl-2-butenyl 4-diphosphate => Isopentenyl diphosphate. 1-Hydroxy-2-methyl-2-butenyl 4-diphosphate + 2 Reduced ferredoxin + 2 H+ <=> Isopentenyl diphosphate + 2 Oxidized ferredoxin + H2O (R05884, EC 1.17.7.4). Catalysed by 4-hydroxy-3-methylbut-2-en-1-yl diphosphate reductase: ispH (K6K13_18215).
Step 8: Isopentenyl diphosphate <=> Dimethylallyl diphosphate. Reaction R01123. No gene is listed for this step.

C10-C20 isoprenoid biosynthesis, bacteria (module M00364, partly present)
Step 1: Dimethylallyl diphosphate + Isopentenyl diphosphate => Geranyl diphosphate. Dimethylallyl diphosphate + Isopentenyl diphosphate <=> Diphosphate + Geranyl diphosphate (R01658, EC 2.5.1.1). Catalysed by farnesyl diphosphate synthase: ispA (K6K13_18425).
Step 2: Geranyl diphosphate + Isopentenyl diphosphate => trans,trans-Farnesyl diphosphate. Geranyl diphosphate + Isopentenyl diphosphate <=> Diphosphate + trans,trans-Farnesyl diphosphate (R02003, EC 2.5.1.10). Catalysed by farnesyl diphosphate synthase: ispA.
Step 3: trans,trans-Farnesyl diphosphate + Isopentenyl diphosphate => Geranylgeranyl diphosphate. Reaction R02061. No gene is listed for this step.

Further reactions
* Acetyl-CoA <=> Acetoacetyl-CoA. 2 Acetyl-CoA <=> CoA + Acetoacetyl-CoA (R00238, EC 2.3.1.9). Catalysed by acetyl-CoA C-acetyltransferase: K6K13_16590, K6K13_06040.
* trans-Anhydromevalonate 5-phosphate => Isopentenyl phosphate. trans-Anhydromevalonate 5-phosphate <=> Isopentenyl phosphate + CO2 (R12895, EC 4.1.1.126). Catalysed by flavin prenyltransferase: K6K13_14120.
* 1-Hydroxy-2-methyl-2-butenyl 4-diphosphate => Dimethylallyl diphosphate. Dimethylallyl diphosphate + 2 Oxidized ferredoxin + H2O <=> 1-Hydroxy-2-methyl-2-butenyl 4-diphosphate + 2 Reduced ferredoxin + 2 H+ (R08210, EC 1.17.7.4). Catalysed by 4-hydroxy-3-methylbut-2-en-1-yl diphosphate reductase: ispH.
* trans,trans-Farnesyl diphosphate => di-trans,poly-cis-Undecaprenyl diphosphate. trans,trans-Farnesyl diphosphate + 8 Isopentenyl diphosphate <=> di-trans,poly-cis-Undecaprenyl diphosphate + 8 Diphosphate (R06447, EC 2.5.1.31). Catalysed by undecaprenyl diphosphate synthase: ispU (K6K13_19065).
* trans,trans-Farnesyl diphosphate => all-trans-Octaprenyl diphosphate. trans,trans-Farnesyl diphosphate + 5 Isopentenyl diphosphate <=> all-trans-Octaprenyl diphosphate + 5 Diphosphate (R09248, EC 2.5.1.90). Catalysed by octaprenyl-diphosphate synthase: ispB (K6K13_03220).
